Organism: Lichenibacterium minor. Proteins placed by automatic annotation (unreviewed entries).

Sub-pathway: heme O from protoheme
Step 1 of 1: heme o synthase (EC 2.5.1.141). Genes: ctaB (D3273_10360, A0A4Q2U6B5)
  heme b + (2E,6E)-farnesyl diphosphate + H2O = Fe(II)-heme o + diphosphate [RHEA:28070]

Pathway: heme O biosynthesis (porphyrin-containing compound metabolism) in Lichenibacterium minor.
